# Amino acid metabolism > glutamate group amino acid biosynthesis > glutamate-derived amino acids > ornithine > N-acetylglutamate kinase

Organism: Solanum lycopersicum
Source: MapMan bin assignment (MapMan store resource 539)

Genes assigned to this bin (1):
- NAGK (N-acetylglutamate kinase)

Identifier: 4.1.1.1.2
Parent bin: Amino acid metabolism > glutamate group amino acid biosynthesis > glutamate-derived amino acids > ornithine
